Organism: Homo sapiens
Evidence: text mining, prediction, high-throughput screens or automatic expansion of pathway diagrams; not curated as such by hand

Text-mined or predicted regulation:
FYN (Tyrosine-protein kinase Fyn) acts on [this gene product] [NetworKIN; PMID 17570479]
INSR (Insulin receptor) acts on [this gene product] [NetworKIN; PMID 17570479]
MAPK14 (Mitogen-activated protein kinase 14) acts on [this gene product] [NetworKIN; PMID 17570479]
PRKACB (cAMP-dependent protein kinase catalytic subunit beta) acts on [this gene product] [NetworKIN; PMID 17570479]
TP53 (Cellular tumor antigen p53) induces transcription of [this gene product] [ExTRI; PMID 16618797]
Transcription factors without a cited paper, each regulates transcription of [this gene product]: BACH2, BMAL1, FOXM1, FOXP1, GLYR1, HMBOX1, HMGN3, HNF1B, IRF2, MEF2C, RFX5, SMAD5, SREBF1, STAT5A, ZBTB11, ZEB1, ZNF639, ZNF740 [ReMap, DoRothEA confidence D]; CEBPA, E2F4, ETS1, GATA3, MITF, TAL1, TFAP2C [PAZAR, DoRothEA confidence D]; CEBPB, CHD2, CTBP2, E2F6, EP300, FOXA2, HDAC2, HEY1, HNF4G, JUN, JUND, MAFF, MAFK, NANOG, RAD21, RXRA, SIN3A, SP1, TBP, TCF4 [ENCODE-distal]; E2F1, E2F2 [RegNetwork, TRED, DoRothEA confidence D]; EGR1 [ENCODE-proximal, PAZAR, DoRothEA confidence D]; FOXA1, HNF4A [ENCODE-distal, PAZAR, DoRothEA confidence D]; MYC [ENCODE-distal, ENCODE-proximal]; STAT1 [ARACNe-GTEx, PAZAR, DoRothEA confidence D]; TAF1 [ENCODE-proximal]

Target: CLTC
Identifier: Q00610
Protein name: Clathrin heavy chain 1